Organism: Phyllostachys edulis
Source: MapMan bin assignment (PLAZA 5.0)

Genes assigned to this bin (6):
PH02Gene04196, PH02Gene22247, PH02Gene17345, PH02Gene14534, PH02Gene38914, PH02Gene46656

MapMan bin: Amino acid metabolism > biosynthesis > aspartate family > aspartate-derived amino acids > isoleucine > ketol-acid reductoisomerase
Identifier: 4.1.2.2.8.4
Parent bin: Amino acid metabolism > biosynthesis > aspartate family > aspartate-derived amino acids > isoleucine
